Photosynthesis > photophosphorylation > photosystem II > photosynthetic acclimation > non-photochemical quenching (NPQ) > qE/qZ-type quenching > xanthophyll cycle > violaxanthin de-epoxidase (VDE)
Lotus japonicus, MapMan bin assignment (MapMan store resource 543)

Identifier: 1.1.1.5.3.1.2.1
Parent bin: Photosynthesis > photophosphorylation > photosystem II > photosynthetic acclimation > non-photochemical quenching (NPQ) > qE/qZ-type quenching > xanthophyll cycle

Genes assigned to this bin (1):
- lotjagi1g1v0787600
